Organism: Xylanibacillus composti. Proteins placed by automatic annotation (unreviewed entries).

Sub-pathway: D-fructose 6-phosphate from N-acetylneuraminate
Step 5 of 5: glucosamine-6-phosphate deaminase (EC 3.5.99.6). Genes: nagB_1 (XYCOK13_16340, A0A8J4M265), nagB_2 (XYCOK13_27590, A0A8J4M3B6)
  alpha-D-glucosamine 6-phosphate + H2O = beta-D-fructose 6-phosphate + NH4(+) [RHEA:12172]

Pathway: N-acetylneuraminate degradation (amino-sugar metabolism) in Xylanibacillus composti.
